Pathway: Ubiquinone and other terpenoid-quinone biosynthesis - Pectobacterium quasiaquaticum
KEGG pathway pqu00130
Organism: Pectobacterium quasiaquaticum (Prokaryotes > Bacteria > Enterobacteria > Pectobacterium)
The steps and any description are KEGG's general ones. This genome's genes are matched to them by orthology.
Class: Metabolism > Metabolism of cofactors and vitamins

Ubiquinone (UQ), also called coenzyme Q, and plastoquinone (PQ) are electron carriers in oxidative phosphorylation and photosynthesis, respectively. The quinoid nucleus of ubiquinone is derived from the shikimate pathway; 4-hydroxybenzoate is directly formed from chorismate in bacteria, while it can be formed from either chorismate or tyrosine in yeast. The following biosynthesis of terpenoid moiety involves reactions of prenylation, decarboxylation, and three hydroxylations alternating with three methylations. The order of these reactions are somewhat different between bacteria and yeast. Phylloquinone (vitamin K1), menaquinone (vitamin K2), and tocopherol (vitamin E) are fat-soluble vitamins. Phylloquinone is a compound present in all photosynthetic plants serving as a cofactor for photosystem I-mediated electron transport. Menaquinone is an obligatory component of the electron-transfer pathway in bacteria.

[Menaquinone biosynthesis, chorismate (+ polyprenyl-PP) => menaquinol (module M00116, complete in this genome)]
(1) Chorismate <=> Isochorismate (R01717, EC 5.4.4.2). Catalysed by isochorismate synthase: IG609_002515; menaquinone-specific isochorismate synthase: menF (IG609_014570).
(2) Isochorismate => 2-Succinyl-5-enolpyruvyl-6-hydroxy-3-cyclohexene-1-carboxylate. Isochorismate + 2-Oxoglutarate <=> 2-Succinyl-5-enolpyruvyl-6-hydroxy-3-cyclohexene-1-carboxylate + CO2 (R08165, EC 2.2.1.9). Catalysed by 2-succinyl-5-enolpyruvyl-6-hydroxy-3-cyclohexene-1-carboxylate synthase: menD (IG609_014565).
(3) 2-Succinyl-5-enolpyruvyl-6-hydroxy-3-cyclohexene-1-carboxylate => (1R,6R)-6-Hydroxy-2-succinylcyclohexa-2,4-diene-1-carboxylate. 2-Succinyl-5-enolpyruvyl-6-hydroxy-3-cyclohexene-1-carboxylate <=> (1R,6R)-6-Hydroxy-2-succinylcyclohexa-2,4-diene-1-carboxylate + Pyruvate (R08166, EC 4.2.99.20). Catalysed by 2-succinyl-6-hydroxy-2,4-cyclohexadiene-1-carboxylate synthase: menH (IG609_014560).
(4) (1R,6R)-6-Hydroxy-2-succinylcyclohexa-2,4-diene-1-carboxylate => 2-Succinylbenzoate. 2-Succinylbenzoate + H2O <=> (1R,6R)-6-Hydroxy-2-succinylcyclohexa-2,4-diene-1-carboxylate (R04031, EC 4.2.1.113). Catalysed by o-succinylbenzoate synthase: menC (IG609_014550).
(5) 2-Succinylbenzoate => 2-Succinylbenzoyl-CoA. ATP + 2-Succinylbenzoate + CoA <=> AMP + Diphosphate + 2-Succinylbenzoyl-CoA (R04030, EC 6.2.1.26). Catalysed by o-succinylbenzoate---CoA ligase: menE (IG609_014545).
(6) 2-Succinylbenzoyl-CoA <=> 1,4-Dihydroxy-2-naphthoyl-CoA. 2-Succinylbenzoyl-CoA <=> 1,4-Dihydroxy-2-naphthoyl-CoA + H2O (R07263, EC 4.1.3.36). Catalysed by naphthoate synthase: menB (IG609_014555).
(7) 1,4-Dihydroxy-2-naphthoyl-CoA => 1,4-Dihydroxy-2-naphthoate. 1,4-Dihydroxy-2-naphthoyl-CoA + H2O <=> 1,4-Dihydroxy-2-naphthoate + CoA (R07262, EC 3.1.2.28). Catalysed by 1,4-dihydroxy-2-naphthoyl-CoA hydrolase: menI (IG609_011985).
(8) 1,4-Dihydroxy-2-naphthoate + all-trans-Polyprenyl diphosphate => Demethylmenaquinol. all-trans-Polyprenyl diphosphate + 1,4-Dihydroxy-2-naphthoate <=> Demethylmenaquinol + Diphosphate + CO2 (R10757, EC 2.5.1.74). Catalysed by 1,4-dihydroxy-2-naphthoate polyprenyltransferase: IG609_000705.
(9) Demethylmenaquinol => Menaquinol. Demethylmenaquinol + S-Adenosyl-L-methionine <=> Menaquinol + S-Adenosyl-L-homocysteine (R09736, EC 2.1.1.163). Catalysed by demethylmenaquinone methyltransferase / 2-methoxy-6-polyprenyl-1,4-benzoquinol methylase: ubiE (IG609_019150).

[Ubiquinone biosynthesis, prokaryotes, chorismate (+ polyprenyl-PP) => ubiquinol (module M00117, complete in this genome)]
(1) Chorismate <=> 4-Hydroxybenzoate. 4-Hydroxybenzoate + Pyruvate <=> Chorismate (R01302, EC 4.1.3.40). Catalysed by chorismate lyase: ubiC (IG609_002650).
(2) 4-Hydroxybenzoate + all-trans-Polyprenyl diphosphate => 4-Hydroxy-3-polyprenylbenzoate. all-trans-Polyprenyl diphosphate + 4-Hydroxybenzoate <=> 4-Hydroxy-3-polyprenylbenzoate + Diphosphate (R05000, EC 2.5.1.39). Catalysed by 4-hydroxybenzoate polyprenyltransferase: ubiA (IG609_002655).
(3) 4-Hydroxy-3-polyprenylbenzoate => 2-Polyprenylphenol. 2-Polyprenylphenol + CO2 <=> 4-Hydroxy-3-polyprenylbenzoate (R04985, EC 4.1.1.98). Catalysed by 4-hydroxy-3-polyprenylbenzoate decarboxylase: ubiD (IG609_019105); flavin prenyltransferase: IG609_006440.
(4) 2-Polyprenylphenol => 2-Polyprenyl-6-hydroxyphenol. 2-Polyprenylphenol + NADPH + H+ + Oxygen <=> 2-Polyprenyl-6-hydroxyphenol + NADP+ + H2O (R08768, EC 1.14.13.240). Catalysed by 2-polyprenylphenol 6-hydroxylase: ubiI (IG609_002410).
(5) 2-Polyprenyl-6-hydroxyphenol => 2-Polyprenyl-6-methoxyphenol. 2-Polyprenyl-6-hydroxyphenol + S-Adenosyl-L-methionine <=> 2-Polyprenyl-6-methoxyphenol + S-Adenosyl-L-homocysteine (R08769, EC 2.1.1.222). Catalysed by 2-polyprenyl-6-hydroxyphenyl methylase / 3-demethylubiquinone-9 3-methyltransferase: ubiG (IG609_014600).
(6) 2-Polyprenyl-6-methoxyphenol => 2-Methoxy-6-all-trans-polyprenyl-1,4-benzoquinol. 2-Polyprenyl-6-methoxyphenol + Oxygen <=> 2-Methoxy-6-all-trans-polyprenyl-1,4-benzoquinol + H2O (R12658, EC 1.14.13.-). Catalysed by 2-octaprenyl-6-methoxyphenol hydroxylase: ubiH (IG609_002415).
(7) 2-Methoxy-6-all-trans-polyprenyl-1,4-benzoquinol => 5-Methoxy-2-methyl-3-(all-trans-polyprenyl)benzene-1,4-diol. S-Adenosyl-L-methionine + 2-Methoxy-6-all-trans-polyprenyl-1,4-benzoquinol <=> S-Adenosyl-L-homocysteine + 5-Methoxy-2-methyl-3-(all-trans-polyprenyl)benzene-1,4-diol (R09737, EC 2.1.1.201). Catalysed by demethylmenaquinone methyltransferase / 2-methoxy-6-polyprenyl-1,4-benzoquinol methylase: ubiE.
(8) 5-Methoxy-2-methyl-3-(all-trans-polyprenyl)benzene-1,4-diol => 3-Demethylubiquinol. 5-Methoxy-2-methyl-3-(all-trans-polyprenyl)benzene-1,4-diol + Reduced acceptor + Oxygen <=> 3-Demethylubiquinol + Acceptor + H2O (R12067, EC 1.14.99.60). Catalysed by 3-demethoxyubiquinol 3-hydroxylase: ubiF (IG609_014255).
(9) 3-Demethylubiquinol => Ubiquinol. S-Adenosyl-L-methionine + 3-Demethylubiquinol <=> S-Adenosyl-L-homocysteine + Ubiquinol (R12657, EC 2.1.1.64). Catalysed by 2-polyprenyl-6-hydroxyphenyl methylase / 3-demethylubiquinone-9 3-methyltransferase: ubiG.

[Further reactions]
- Phylloquinone => Phylloquinol. Phylloquinone + NADH + H+ <=> Phylloquinol + NAD+ (R03816, EC 1.6.5.2). Catalysed by NAD(P)H dehydrogenase (quinone): IG609_003735; NAD(P)H dehydrogenase (quinone): IG609_020370, IG609_015190.
- Links 2-Polyprenyl-3-methyl-6-methoxy-1,4-benzoquinone and 2-Polyprenyl-3-methyl-5-hydroxy-6-methoxy-1,4-benzoquinone. 2-Polyprenyl-3-methyl-6-methoxy-1,4-benzoquinone + Reduced acceptor + Oxygen <=> 2-Polyprenyl-3-methyl-5-hydroxy-6-methoxy-1,4-benzoquinone + Acceptor + H2O (R08775, EC 1.14.13.-). Catalysed by 3-demethoxyubiquinol 3-hydroxylase: ubiF.
- Menaquinone => Menaquinol. Menaquinone + H+ + NADH <=> Menaquinol + NAD+ (R02964, EC 1.6.5.2). Catalysed by NAD(P)H dehydrogenase (quinone): IG609_003735; NAD(P)H dehydrogenase (quinone): IG609_020370, IG609_015190.
- 2-Polyprenyl-6-methoxyphenol + Oxygen <=> 2-Polyprenyl-6-methoxy-1,4-benzoquinone + H2O (R08773, EC 1.14.13.-). Catalysed by 2-octaprenyl-6-methoxyphenol hydroxylase: ubiH.
- 2-Polyprenyl-6-methoxy-1,4-benzoquinone + S-Adenosyl-L-methionine <=> 2-Polyprenyl-3-methyl-6-methoxy-1,4-benzoquinone + S-Adenosyl-L-homocysteine (R08774). Catalysed by demethylmenaquinone methyltransferase / 2-methoxy-6-polyprenyl-1,4-benzoquinol methylase: ubiE.

[Compounds on the reference map, across all species]
L-Tyrosine; 4-Hydroxybenzoate; p-Coumaroyl-CoA; Chorismate; Geranyl diphosphate; Geranylgeranyl diphosphate; Ubiquinol; trans-Cinnamate; Homogentisate; 4-Coumarate; Menaquinone; Isochorismate; 3-(4-Hydroxyphenyl)pyruvate; Phylloquinone; alpha-Tocopherol; gamma-Tocopherol; 2-Succinylbenzoate; 4-Hydroxybenzoyl-CoA; 2-Succinylbenzoyl-CoA; Phylloquinol; 1,4-Dihydroxy-2-naphthoate; (R)-3-(4-Hydroxyphenyl)lactate; 4-(beta-D-Glucosyloxy)benzoate; all-trans-Nonaprenyl diphosphate; Phytyl diphosphate; 2-Polyprenylphenol; (1R,6R)-6-Hydroxy-2-succinylcyclohexa-2,4-diene-1-carboxylate; Menaquinol; all-trans-Polyprenyl diphosphate; 4-Hydroxy-3-polyprenylbenzoate; Vitamin K1 epoxide; Spirodilactone; Geranylhydroquinone; 2-Phytyl-1,4-naphthoquinone; delta-Tocopherol; beta-Tocopherol; alpha-Tocotrienol; beta-Tocotrienol; gamma-Tocotrienol; delta-Tocotrienol; 1,4-Dihydroxy-2-naphthoyl-CoA; 2-Methyl-6-phytylquinol; 2,3-Dimethyl-5-phytylquinol; 2-Succinyl-5-enolpyruvyl-6-hydroxy-3-cyclohexene-1-carboxylate; Plastoquinol-9; Futalosine; Dehypoxanthine futalosine; Cyclic dehypoxanthine futalosine; 1,4-Dihydroxy-6-naphthoate; Shikonin; 2-Polyprenyl-6-hydroxyphenol; 2-Polyprenyl-6-methoxyphenol; 3,4-Dihydroxy-5-polyprenylbenzoate; 3-Methoxy-4-hydroxy-5-polyprenylbenzoate; 2-Methyl-6-solanyl-1,4-benzoquinol; Geranyl-hydroxybenzoate; 3''-Hydroxy-geranylhydroquinone; Deoxyshikonin; Dihydroechinofuran; Dihydroshikonofuran; Demethylmenaquinol; 2-Methoxy-6-all-trans-polyprenyl-1,4-benzoquinol; 5-Methoxy-2-methyl-3-(all-trans-polyprenyl)benzene-1,4-diol; 2,3-Epoxymenaquinone; 6-Geranylgeranyl-2-methylbenzene-1,4-diol; 6-Geranylgeranyl-2,3-dimethylbenzene-1,4-diol; 3-[(1-Carboxyvinyl)oxy]benzoate; 6-Amino-6-deoxyfutalosine; Demethylphylloquinol; 3-Demethylubiquinol; 2-Carboxy-1,4-naphthoquinone

[Modules complete in this genome]
- Menaquinone biosynthesis, chorismate (+ polyprenyl-PP) => menaquinol (M00116)
- Ubiquinone biosynthesis, prokaryotes, chorismate (+ polyprenyl-PP) => ubiquinol (M00117)
- Ubiquinone biosynthesis, O2-independent, prokaryotes, chorismate (+ polyprenyl-PP) => ubiquinol (M00989)

[Related pathways]
- Oxidative phosphorylation; Phenylalanine, tyrosine and tryptophan biosynthesis; Terpenoid backbone biosynthesis
